Protein modification > acetylation > NatA N-terminal acetylase complex > auxiliary component NAA15
Amborella trichopoda, MapMan bin assignment (PLAZA 5.0)

Identifier: 18.2.1.2
Parent bin: Protein modification > acetylation > NatA N-terminal acetylase complex

Genes assigned to this bin (1):
- ATR0037G015
